Organism: Amycolatopsis decaplanina DSM 44594. Proteins placed by automatic annotation (unreviewed entries).

Sub-pathway: L-serine from 3-phospho-D-glycerate
Step 1 of 3: phosphoglycerate dehydrogenase (EC 1.1.1.95); 2-oxoglutarate reductase (EC 1.1.1.399). Genes: H074_18738 (M2YAM8)
  (2R)-3-phosphoglycerate + NAD(+) = 3-phosphooxypyruvate + NADH + H(+) [RHEA:12641]
  (R)-2-hydroxyglutarate + NAD(+) = 2-oxoglutarate + NADH + H(+) [RHEA:49612]
Step 2 of 3: phosphoserine transaminase (EC 2.6.1.52). Genes: serC (H074_27578, M2X0G5)
  O-phospho-L-serine + 2-oxoglutarate = 3-phosphooxypyruvate + L-glutamate [RHEA:14329]
  4-(phosphooxy)-L-threonine + 2-oxoglutarate = (R)-3-hydroxy-2-oxo-4-phosphooxybutanoate + L-glutamate [RHEA:16573]
Step 3 of 3: phosphoserine phosphatase (EC 3.1.3.3). Genes: H074_01647 (M2ZW84)
  O-phospho-L-serine + H2O = L-serine + phosphate [RHEA:21208]
  O-phospho-D-serine + H2O = D-serine + phosphate [RHEA:24873]

Pathway: L-serine biosynthesis (amino-acid biosynthesis) in Amycolatopsis decaplanina DSM 44594.
